Tyrosine metabolism - Caldicellulosiruptor acetigenus 6A
KEGG pathway clc00350
Organism: Caldicellulosiruptor acetigenus 6A (Prokaryotes > Bacteria > other Bacillota > Caldicellulosiruptor)
The steps and any description are KEGG's general ones. This genome's genes are matched to them by orthology.
Class: Metabolism > Amino acid metabolism

[Reactions]
* L-Tyrosine <=> 3-(4-Hydroxyphenyl)pyruvate. L-Tyrosine + 2-Oxoglutarate <=> 3-(4-Hydroxyphenyl)pyruvate + L-Glutamate (R00734, EC 2.6.1.1, 2.6.1.9). Catalysed by aspartate aminotransferase: Calla_0540; histidinol-phosphate aminotransferase: Calla_1268, Calla_0847.
* 3,4-Dihydroxyphenylethyleneglycol <=> 3,4-Dihydroxymandelaldehyde. 3,4-Dihydroxyphenylethyleneglycol + NAD+ <=> 3,4-Dihydroxymandelaldehyde + NADH + H+ (R04880, EC 1.1.1.1). Catalysed by alcohol dehydrogenase: Calla_0203.
